A KEGG organism pathway
Organism: Pseudosulfitobacter pseudonitzschiae (Prokaryotes > Bacteria > Alphaproteobacteria > Pseudosulfitobacter)
The steps and any description are KEGG's general ones. This genome's genes are matched to them by orthology.

## Reaction sequence 1
(1) Pyruvate + Thiamin diphosphate => 2-(alpha-Hydroxyethyl)thiamine diphosphate. Pyruvate + Thiamin diphosphate <=> 2-(alpha-Hydroxyethyl)thiamine diphosphate + CO2 (R00014, EC 1.2.4.1). Catalysed by pyruvate dehydrogenase E1 component subunit alpha: acoA (SULPSESMR1_01104); pyruvate dehydrogenase E1 component subunit beta: bfmBAB (SULPSESMR1_01103); pyruvate dehydrogenase E1 component: aceE (SULPSESMR1_03978).
(2) 2-(alpha-Hydroxyethyl)thiamine diphosphate + Enzyme N6-(lipoyl)lysine <=> [Dihydrolipoyllysine-residue acetyltransferase] S-acetyldihydrolipoyllysine + Thiamin diphosphate (R03270, EC 1.2.4.1). Catalysed by pyruvate dehydrogenase E1 component subunit alpha: acoA; pyruvate dehydrogenase E1 component subunit beta: bfmBAB; pyruvate dehydrogenase E1 component: aceE.
(3) [Dihydrolipoyllysine-residue acetyltransferase] S-acetyldihydrolipoyllysine => Acetyl-CoA + Enzyme N6-(dihydrolipoyl)lysine. Acetyl-CoA + Enzyme N6-(dihydrolipoyl)lysine <=> CoA + [Dihydrolipoyllysine-residue acetyltransferase] S-acetyldihydrolipoyllysine (R02569, EC 2.3.1.12). Catalysed by pyruvate dehydrogenase E2 component (dihydrolipoyllysine-residue acetyltransferase): pdhC (SULPSESMR1_01102).
- Alternative to steps 1-3: Pyruvate => Acetyl-CoA. Pyruvate + CoA + NAD+ <=> Acetyl-CoA + CO2 + NADH + H+ (R00209, EC 1.2.1.104). Catalysed by pyruvate dehydrogenase E1 component subunit alpha: acoA; pyruvate dehydrogenase E1 component subunit beta: bfmBAB; pyruvate dehydrogenase E1 component: aceE; dihydrolipoyl dehydrogenase: lpdV (SULPSESMR1_00017), lpd3 (SULPSESMR1_00381), lpd (SULPSESMR1_01118); pyruvate dehydrogenase E2 component (dihydrolipoyllysine-residue acetyltransferase): pdhC.
(4) Enzyme N6-(dihydrolipoyl)lysine <=> Enzyme N6-(lipoyl)lysine. Enzyme N6-(dihydrolipoyl)lysine + NAD+ <=> Enzyme N6-(lipoyl)lysine + NADH + H+ (R07618, EC 1.8.1.4). Catalysed by dihydrolipoyl dehydrogenase: lpdV, lpd3, lpd.

## Reaction sequence 2
(1) Octanoyl-[acp] => [Lipoyl-carrier protein E2]-N6-octanoyl-L-lysine. Octanoyl-[acp] + Lipoyl-carrier protein E2 <=> [Lipoyl-carrier protein E2]-N6-octanoyl-L-lysine + Acyl-carrier protein (R12427, EC 2.3.1.181). Catalysed by lipoyl(octanoyl) transferase: lipB (SULPSESMR1_00877).
(2) [Lipoyl-carrier protein E2]-N6-octanoyl-L-lysine => Enzyme N6-(dihydrolipoyl)lysine. [Lipoyl-carrier protein E2]-N6-octanoyl-L-lysine + [Fe-S] cluster scaffold protein carrying a [4Fe-4S]2+ cluster + 2 S-Adenosyl-L-methionine + 2 Reduced [2Fe-2S] ferredoxin + 8 H+ <=> Enzyme N6-(dihydrolipoyl)lysine + [Fe-S] cluster scaffold protein + 2 Hydrogen sulfide + 4 Fe2+ + 2 L-Methionine + 2 5'-Deoxyadenosine + 2 Oxidized [2Fe-2S] ferredoxin (R12423, EC 2.8.1.8). Catalysed by lipoyl synthase: lipA (SULPSESMR1_01644).
(3) From the substrate of step 1: Octanoyl-[acp] => [Glycine cleavage system H]-N6-octanoyl-L-lysine. Octanoyl-[acp] + Glycine cleavage system H <=> [Glycine cleavage system H]-N6-octanoyl-L-lysine + Acyl-carrier protein (R12428, EC 2.3.1.181). Catalysed by lipoyl(octanoyl) transferase: lipB.
(4) [Glycine cleavage system H]-N6-octanoyl-L-lysine => Dihydrolipoylprotein. [Glycine cleavage system H]-N6-octanoyl-L-lysine + [Fe-S] cluster scaffold protein carrying a [4Fe-4S]2+ cluster + 2 S-Adenosyl-L-methionine + 2 Reduced [2Fe-2S] ferredoxin + 8 H+ <=> Dihydrolipoylprotein + [Fe-S] cluster scaffold protein + 2 Hydrogen sulfide + 4 Fe2+ + 2 L-Methionine + 2 5'-Deoxyadenosine + 2 Oxidized [2Fe-2S] ferredoxin (R12424, EC 2.8.1.8). Catalysed by lipoyl synthase: lipA.

## Reaction sequence 3
(1) Glycine + Lipoylprotein <=> [Protein]-S8-aminomethyldihydrolipoyllysine + CO2 (R03425, EC 1.4.4.2). Catalysed by glycine cleavage system P protein (glycine dehydrogenase): gcvP (SULPSESMR1_00087).
(2) [Protein]-S8-aminomethyldihydrolipoyllysine + Tetrahydrofolate <=> Dihydrolipoylprotein + 5,10-Methylenetetrahydrofolate + Ammonia (R04125, EC 2.1.2.10). Catalysed by glycine cleavage system T protein (aminomethyltransferase): gcvT (SULPSESMR1_00085).
(3) Dihydrolipoylprotein <=> Lipoylprotein. Dihydrolipoylprotein + NAD+ <=> Lipoylprotein + NADH + H+ (R03815, EC 1.8.1.4). Catalysed by dihydrolipoyl dehydrogenase: lpdV, lpd3, lpd.
(4) From the substrate of step 2: Glycine + Tetrahydrofolate => Ammonia + 5,10-Methylenetetrahydrofolate. Glycine + Tetrahydrofolate + NAD+ <=> 5,10-Methylenetetrahydrofolate + Ammonia + CO2 + NADH + H+ (R01221, EC 1.4.1.27). Catalysed by glycine cleavage system P protein (glycine dehydrogenase): gcvP; dihydrolipoyl dehydrogenase: lpdV, lpd3, lpd; glycine cleavage system T protein (aminomethyltransferase): gcvT; glycine cleavage system H protein: gcvH (SULPSESMR1_00086).

## Further reactions
- Links Enzyme N6-(dihydrolipoyl)lysine + 2-Methylpropanoyl-CoA and [Dihydrolipoyllysine-residue (2-methylpropanoyl)transferase] S-(2-methylpropanoyl)dihydrolipoyllysine. 2-Methylpropanoyl-CoA + Enzyme N6-(dihydrolipoyl)lysine <=> CoA + [Dihydrolipoyllysine-residue (2-methylpropanoyl)transferase] S-(2-methylpropanoyl)dihydrolipoyllysine (R02662, EC 2.3.1.168). Catalysed by 2-oxoisovalerate dehydrogenase E2 component (dihydrolipoyl transacylase): bkdB (SULPSESMR1_00016).
- Links Enzyme N6-(dihydrolipoyl)lysine + (S)-2-Methylbutanoyl-CoA and [Dihydrolipoyllysine-residue (2-methylpropanoyl)transferase] S-(2-methylbutanoyl)dihydrolipoyllysine. (S)-2-Methylbutanoyl-CoA + Enzyme N6-(dihydrolipoyl)lysine <=> CoA + [Dihydrolipoyllysine-residue (2-methylpropanoyl)transferase] S-(2-methylbutanoyl)dihydrolipoyllysine (R03174, EC 2.3.1.168). Catalysed by 2-oxoisovalerate dehydrogenase E2 component (dihydrolipoyl transacylase): bkdB.
- Links Enzyme N6-(dihydrolipoyl)lysine + 3-Methylbutanoyl-CoA and [Dihydrolipoyllysine-residue (2-methylpropanoyl)transferase] S-(3-methylbutanoyl)dihydrolipoyllysine. 3-Methylbutanoyl-CoA + Enzyme N6-(dihydrolipoyl)lysine <=> CoA + [Dihydrolipoyllysine-residue (2-methylpropanoyl)transferase] S-(3-methylbutanoyl)dihydrolipoyllysine (R04097, EC 2.3.1.168). Catalysed by 2-oxoisovalerate dehydrogenase E2 component (dihydrolipoyl transacylase): bkdB.
- 2-Oxoglutarate + Thiamin diphosphate => 3-Carboxy-1-hydroxypropyl-ThPP. 2-Oxoglutarate + Thiamin diphosphate <=> 3-Carboxy-1-hydroxypropyl-ThPP + CO2 (R00621, EC 1.2.4.2). Catalysed by 2-oxoglutarate dehydrogenase E1 component: sucA (SULPSESMR1_00385).
- 3-Carboxy-1-hydroxypropyl-ThPP + Enzyme N6-(lipoyl)lysine <=> [Dihydrolipoyllysine-residue succinyltransferase] S-succinyldihydrolipoyllysine + Thiamin diphosphate (R03316, EC 1.2.4.2). Catalysed by 2-oxoglutarate dehydrogenase E1 component: sucA.
- Links Thiamin diphosphate + 3-Methyl-2-oxobutanoic acid and 2-Methyl-1-hydroxypropyl-ThPP. 3-Methyl-2-oxobutanoic acid + Thiamin diphosphate <=> 2-Methyl-1-hydroxypropyl-ThPP + CO2 (R07599, EC 1.2.4.4). Catalysed by 2-oxoisovalerate dehydrogenase E1 component subunit alpha: bkdA1 (SULPSESMR1_00014); 2-oxoisovalerate dehydrogenase E1 component subunit beta: bkdA2 (SULPSESMR1_00015).
- Links 2-Methyl-1-hydroxypropyl-ThPP + Enzyme N6-(lipoyl)lysine and Thiamin diphosphate + [Dihydrolipoyllysine-residue (2-methylpropanoyl)transferase] S-(2-methylpropanoyl)dihydrolipoyllysine. 2-Methyl-1-hydroxypropyl-ThPP + Enzyme N6-(lipoyl)lysine <=> [Dihydrolipoyllysine-residue (2-methylpropanoyl)transferase] S-(2-methylpropanoyl)dihydrolipoyllysine + Thiamin diphosphate (R07600, EC 1.2.4.4). Catalysed by 2-oxoisovalerate dehydrogenase E1 component subunit alpha: bkdA1; 2-oxoisovalerate dehydrogenase E1 component subunit beta: bkdA2.
- Links Thiamin diphosphate + 4-Methyl-2-oxopentanoate and 3-Methyl-1-hydroxybutyl-ThPP. 4-Methyl-2-oxopentanoate + Thiamin diphosphate <=> 3-Methyl-1-hydroxybutyl-ThPP + CO2 (R07601, EC 1.2.4.4). Catalysed by 2-oxoisovalerate dehydrogenase E1 component subunit alpha: bkdA1; 2-oxoisovalerate dehydrogenase E1 component subunit beta: bkdA2.
- Links 3-Methyl-1-hydroxybutyl-ThPP + Enzyme N6-(lipoyl)lysine and Thiamin diphosphate + [Dihydrolipoyllysine-residue (2-methylpropanoyl)transferase] S-(3-methylbutanoyl)dihydrolipoyllysine. 3-Methyl-1-hydroxybutyl-ThPP + Enzyme N6-(lipoyl)lysine <=> [Dihydrolipoyllysine-residue (2-methylpropanoyl)transferase] S-(3-methylbutanoyl)dihydrolipoyllysine + Thiamin diphosphate (R07602, EC 1.2.4.4). Catalysed by 2-oxoisovalerate dehydrogenase E1 component subunit alpha: bkdA1; 2-oxoisovalerate dehydrogenase E1 component subunit beta: bkdA2.
- Links Thiamin diphosphate + (S)-3-Methyl-2-oxopentanoic acid and 2-Methyl-1-hydroxybutyl-ThPP. (S)-3-Methyl-2-oxopentanoic acid + Thiamin diphosphate <=> 2-Methyl-1-hydroxybutyl-ThPP + CO2 (R07603, EC 1.2.4.4). Catalysed by 2-oxoisovalerate dehydrogenase E1 component subunit alpha: bkdA1; 2-oxoisovalerate dehydrogenase E1 component subunit beta: bkdA2.
- Links 2-Methyl-1-hydroxybutyl-ThPP + Enzyme N6-(lipoyl)lysine and Thiamin diphosphate + [Dihydrolipoyllysine-residue (2-methylpropanoyl)transferase] S-(2-methylbutanoyl)dihydrolipoyllysine. 2-Methyl-1-hydroxybutyl-ThPP + Enzyme N6-(lipoyl)lysine <=> [Dihydrolipoyllysine-residue (2-methylpropanoyl)transferase] S-(2-methylbutanoyl)dihydrolipoyllysine + Thiamin diphosphate (R07604, EC 1.2.4.4). Catalysed by 2-oxoisovalerate dehydrogenase E1 component subunit alpha: bkdA1; 2-oxoisovalerate dehydrogenase E1 component subunit beta: bkdA2.
- [Dihydrolipoyllysine-residue succinyltransferase] S-glutaryldihydrolipoyllysine => Enzyme N6-(dihydrolipoyl)lysine + Glutaryl-CoA. Glutaryl-CoA + Enzyme N6-(dihydrolipoyl)lysine <=> CoA + [Dihydrolipoyllysine-residue succinyltransferase] S-glutaryldihydrolipoyllysine (R02571, EC 2.3.1.61). Catalysed by 2-oxoglutarate dehydrogenase E2 component (dihydrolipoamide succinyltransferase): sucB (SULPSESMR1_00384).
- [Dihydrolipoyllysine-residue succinyltransferase] S-succinyldihydrolipoyllysine => Succinyl-CoA + Enzyme N6-(dihydrolipoyl)lysine. Succinyl-CoA + Enzyme N6-(dihydrolipoyl)lysine <=> CoA + [Dihydrolipoyllysine-residue succinyltransferase] S-succinyldihydrolipoyllysine (R02570, EC 2.3.1.61). Catalysed by 2-oxoglutarate dehydrogenase E2 component (dihydrolipoamide succinyltransferase): sucB.

Name of this pathway: Lipoic acid metabolism - Pseudosulfitobacter pseudonitzschiae
KEGG pathway spse00785
Class: Metabolism > Metabolism of cofactors and vitamins

## Modules complete in this genome
- Glycine cleavage system (M00621)
- Pyruvate oxidation, pyruvate => acetyl-CoA (M00307)
- Lipoic acid biosynthesis, plants and bacteria, octanoyl-ACP => dihydrolipoyl-E2/H (M00881)
